# RNA degradation - Octopus bimaculoides (California two-spot octopus)
KEGG pathway obi03018
Organism: Octopus bimaculoides (California two-spot octopus) (Eukaryotes > Animals > other Protostomes > Mollusks)
Derived from the reference map by orthology, which does not show that the pathway is active here.
Class: Genetic Information Processing > Folding, sorting and degradation

## Interactions and regulation (reference wiring, genes placed by orthology)
  Key: -> activation, -| inhibition, => induced expression, =| repressed expression, --- binding, -+- dissociation, ..> indirect effect, -/- lost interaction, ... state change.
  106883912 [PAN2] --- 106878849 [PAN3]
  106874107 [PABPC]/106873860 [PABPC]/106871656 [PABPC] --- 106873597 [TOB]/106880604 [TOB]
  106874107 [PABPC]/106873860 [PABPC]/106871656 [PABPC] -> 106878849 [PAN3] (binding/association)
  106874107 [PABPC]/106873860 [PABPC]/106871656 [PABPC] -> 106878009 [CNOT7_8]/106883595 [CNOT7_8]

## Genes
  106868479: m7GpppX diphosphatase [K12584; EC 3.6.1.59]
  106882525: exosome complex component CSL4 [K07573]
  106872084: exosome complex component RRP4 [K03679]
  106881058: exosome complex component RRP40 [K03681]
  106884475: exosome complex component RRP43 [K12586]
  106882315: exosome complex component MTR3 isoform X1 [K12587]
  106879893: exosome complex component RRP42 isoform X1 [K12589]
  106879058: exosome complex component RRP41 [K11600]
  106880623: exosome complex component RRP46 [K12590]
  106872890: exosome complex component RRP45-like [K03678]
  106881652: exosome complex exonuclease RRP44 isoform X1 [K12585; EC 3.1.13.-]
  106875374: exosome component 10 [K12591; EC 3.1.13.-]
  106883836: nuclear nucleic acid-binding protein C1D [K12592]
  106880105: M-phase phosphoprotein 6 [K12593]
  106871718: DIS3-like exonuclease 1 [K18681; EC 3.1.13.-]
  106873407: terminal nucleotidyltransferase 4A [K03514; EC 2.7.7.19]
  106875867: zinc finger CCHC domain-containing protein 7 [K12597]
  106881995: exosome RNA helicase MTR4 [K12598; EC 5.6.2.6]
  106876526: SKI2 subunit of superkiller complex protein [K12599; EC 5.6.2.6]
  106876186: SKI3 subunit of superkiller complex protein [K12600]
  106878058: SKI8 subunit of superkiller complex protein isoform X2 [K12602]
  106872455: uncharacterized protein LOC106872455 [K12603; EC 3.1.13.4]
  106872123: LOW QUALITY PROTEIN: CCR4-NOT transcription complex subunit 1-like [K12604]
  106870520: CCR4-NOT transcription complex subunit 2 isoform X1 [K12605]
  106880464: CCR4-NOT transcription complex subunit 3 [K12580]
  106880921: putative uncharacterized protein DDB_G0271606 isoform X1 [K10643; EC 2.3.2.27]
  106878009: CCR4-NOT transcription complex subunit 7 [K12581]
  106883595: CCR4-NOT transcription complex subunit 7 isoform X1 [K12581]
  106871046: CCR4-NOT transcription complex subunit 9 isoform X1 [K12606]
  106882617: CCR4-NOT transcription complex subunit 10 [K12607]
  106870271: ATP-dependent DNA/RNA helicase DHX36 [K14442; EC 5.6.2.6]
  106868305: poly(A)-specific ribonuclease PARN isoform X1 [K01148; EC 3.1.13.4]
  106873597: protein BTG1 [K14443]
  106880604: phosphatidylinositol 3-kinase 2 [K14443]
  106874107: polyadenylate-binding protein 4-like [K13126]
  106873860: polyadenylate-binding protein 4-like [K13126]
  106871656: polyadenylate-binding protein 1 [K13126]
  106883912: PAN2-PAN3 deadenylation complex catalytic subunit PAN2 [K12571; EC 3.1.13.4]
  106878849: PAN2-PAN3 deadenylation complex subunit pan3 isoform X1 [K12572]
  106872357: mRNA-decapping enzyme 1A [K12610; EC 3.-.-.-]
  106884031: mRNA-decapping enzyme 1A [K12610; EC 3.-.-.-]
  106870416: m7GpppN-mRNA hydrolase [K12613; EC 3.6.1.62]
  106869676: ATP-dependent RNA helicase cgh-1 [K12614; EC 5.6.2.7]
  106883758: enhancer of mRNA-decapping protein 3 isoform X1 [K12615]
  106868485: enhancer of mRNA-decapping protein 4 isoform X1 [K12616]
  106870388: protein PAT1 homolog 1 isoform X1 [K12617]
  106881569: 5'-3' exoribonuclease 1 [K12618; EC 3.1.13.-]
  106869156: 5'-3' exoribonuclease 2 [K12619; EC 3.1.13.-]
  106869713: U8 snoRNA-decapping enzyme [K16855; EC 3.6.1.62, 3.6.1.64]
  106881185: U6 snRNA-associated Sm-like protein LSm1 [K12620]
  106869375: U6 snRNA-associated Sm-like protein LSm1 [K12620]
  106882765: U6 snRNA-associated Sm-like protein LSm2 [K12621]
  106870208: U6 snRNA-associated Sm-like protein LSm3 [K12622]
  106876251: U6 snRNA-associated Sm-like protein LSm4 [K12623]
  106871729: U6 snRNA-associated Sm-like protein LSm5 [K12624]
  106879912: U6 snRNA-associated Sm-like protein LSm6 [K12625]
  106881825: U6 snRNA-associated Sm-like protein LSm7 [K12626]
  106870841: U6 snRNA-associated Sm-like protein LSm8 isoform X1 [K12627]
  106877619: enolase [K01689; EC 4.2.1.11]
  106868227: polyribonucleotide nucleotidyltransferase 1, mitochondrial [K00962; EC 2.7.7.8]
  106867283: ATP-dependent 6-phosphofructokinase isoform X1 [K00850; EC 2.7.1.11]
  106873137: stress-70 protein, mitochondrial [K04043]
  106868146: heat shock protein 60A [K04077; EC 5.6.1.7]
